ecModel_batch_curated (Yeast-Species-GEMs, ec_Eremothecium_sinecaudum_GEM): Reactions with no subsystem (part 7 of 15)
Organism: Eremothecium sinecaudum
2982 reactions and 502 genes.

1368. superoxide:superoxide oxidoreductase (No1)
   2 H+ + 2 superoxide + 2.7778e-09 prot_A0A120K251 -> hydrogen peroxide + oxygen  (cytoplasm)
   Genes: SOD1 [A0A120K251_9SACH]

1369. superoxide:superoxide oxidoreductase (reversible) (No1)
   hydrogen peroxide + oxygen + 2.7778e-09 prot_A0A120K251 -> 2 H+ + 2 superoxide  (cytoplasm)
   Genes: SOD1 [A0A120K251_9SACH]

1370. draw_prot_A0A120K263
   79.3576 prot_pool -> prot_A0A120K263  (cytoplasm)
   Genes: ACS1 [A0A120K263_9SACH]

1371. draw_prot_A0A120K266
   54.8915 prot_pool -> prot_A0A120K266  (cytoplasm)
   Genes: PDE2 [A0A120K266_9SACH]

1372. draw_prot_A0A120K270
   25.3492 prot_pool -> prot_A0A120K270  (cytoplasm)
   Genes: SOD2 [A0A120K270_9SACH]

1373. superoxide:superoxide oxidoreductase (No1)
   2 H+ [mitochondrion] + 2 superoxide [mitochondrion] + 2.7778e-09 prot_A0A120K270 [cytoplasm] -> hydrogen peroxide [mitochondrion] + oxygen [mitochondrion]
   Genes: SOD2 [A0A120K270_9SACH]

1374. superoxide:superoxide oxidoreductase (reversible) (No1)
   hydrogen peroxide [mitochondrion] + oxygen [mitochondrion] + 2.7778e-09 prot_A0A120K270 [cytoplasm] -> 2 H+ [mitochondrion] + 2 superoxide [mitochondrion]
   Genes: SOD2 [A0A120K270_9SACH]

1375. draw_prot_A0A120K280
   44.5873 prot_pool -> prot_A0A120K280  (cytoplasm)
   Genes: MRI1 [A0A120K280_9SACH]

1376. 5-methylthioribose-1-phosphate isomerase (No1)
   S-methyl-5-thio-alpha-D-ribose 1-phosphate + 1.6633e-08 prot_A0A120K280 -> S-methyl-5-thio-D-ribulose 1-phosphate  (cytoplasm)
   Genes: MRI1 [A0A120K280_9SACH]

1377. 5-methylthio-5-deoxy-D-ribulose 1-phosphate dehydratase (No1)
   S-methyl-5-thio-D-ribulose 1-phosphate + 1.1111e-05 prot_A0A125RDV1 -> 5-(methylsulfanyl)-2,3-dioxopentyl phosphate + H2O  (cytoplasm)
   Genes: BNA1 [A0A125RDV1_9SACH]

1378. 5-methylthioribose-1-phosphate isomerase (reversible) (No1)
   S-methyl-5-thio-D-ribulose 1-phosphate + 1.6633e-08 prot_A0A120K280 -> S-methyl-5-thio-alpha-D-ribose 1-phosphate  (cytoplasm)
   Genes: MRI1 [A0A120K280_9SACH]

1379. draw_prot_A0A120K287
   298.143 prot_pool -> prot_A0A120K287  (cytoplasm)
   Genes: LDH1 [A0A120K287_9SACH]

1380. draw_prot_A0A120K2F5
   207.683 prot_pool -> prot_A0A120K2F5  (cytoplasm)
   Genes: FAS2 [A0A120K2F5_9SACH]

1381. draw_prot_A0A120K2G7
   55.5162 prot_pool -> prot_A0A120K2G7  (cytoplasm)
   Genes: URK1 [A0A120K2G7_9SACH]

1382. draw_prot_A0A120K2J4
   39.1193 prot_pool -> prot_A0A120K2J4  (cytoplasm)
   Genes: GET3 [A0A120K2J4_9SACH]

1383. draw_prot_A0A120K2M1
   25.9713 prot_pool -> prot_A0A120K2M1  (cytoplasm)
   Genes: PIS1 [A0A120K2M1_9SACH]

1384. draw_prot_A0A120K2M5
   33.8578 prot_pool -> prot_A0A120K2M5  (cytoplasm)
   Genes: LSC1 [A0A120K2M5_9SACH]

1385. draw_prot_A0A120K2M9
   25.9855 prot_pool -> prot_A0A120K2M9  (cytoplasm)
   Genes: CAT5 [A0A120K2M9_9SACH]

1386. draw_prot_A0A120K2N0
   27.9159 prot_pool -> prot_A0A120K2N0  (cytoplasm)
   Genes: COQ9 [A0A120K2N0_9SACH]

1387. draw_prot_A0A120K2Q0
   100.133 prot_pool -> prot_A0A120K2Q0  (cytoplasm)
   Genes: TPS2 [A0A120K2Q0_9SACH]

1388. draw_prot_A0A120K2Q2
   55.9081 prot_pool -> prot_A0A120K2Q2  (cytoplasm)
   Genes: AW171_hschr74289 [A0A120K2Q2_9SACH]

1389. draw_prot_A0A120K2R5
   54.0131 prot_pool -> prot_A0A120K2R5  (cytoplasm)
   Genes: CYS4 [A0A120K2R5_9SACH]

1390. draw_prot_A0A125RDU8
   60.4163 prot_pool -> prot_A0A125RDU8  (cytoplasm)
   Genes: DIE2 [A0A125RDU8_9SACH]

1391. draw_prot_A0A125RDV1
   20.1994 prot_pool -> prot_A0A125RDV1  (cytoplasm)
   Genes: BNA1 [A0A125RDV1_9SACH]

1392. draw_prot_A0A125RDX8
   49.399 prot_pool -> prot_A0A125RDX8  (cytoplasm)
   Genes: AAT1 [A0A125RDX8_9SACH]

1393. draw_prot_A0A125RDZ5
   51.993 prot_pool -> prot_A0A125RDZ5  (cytoplasm)
   Genes: DPH6 [A0A125RDZ5_9SACH]

1394. diphthine:ammonia ligase (AMP-forming) (No1)
   ammonium + ATP + Peptide diphthine + 8.2919e-06 prot_A0A125RDZ5 -> AMP + diphosphate + H+ + Peptide diphthamide  (cytoplasm)
   Genes: DPH6 [A0A125RDZ5_9SACH]

1395. draw_prot_A0A125RE21
   77.2547 prot_pool -> prot_A0A125RE21  (cytoplasm)
   Genes: NCP1 [A0A125RE21_9SACH]

1396. draw_prot_A0A125RE28
   32.8705 prot_pool -> prot_A0A125RE28  (cytoplasm)
   Genes: IPK1 [A0A125RE28_9SACH]

1397. 3-hexaprenyl-4,5-dihydroxybenzoate hydroxylase
   3-hexaprenyl-4-hydroxybenzoic acid + 0.5 oxygen -> 3-hexaprenyl-4,5-dihydroxybenzoic acid  (cytoplasm)
   Genes: YAH1 [A0A0X8HTY4_9SACH] or ARH1 [A0A109UZD2_9SACH]

1398. 3-hexaprenyl-4,5-dihydroxybenzoate transport
   3-hexaprenyl-4,5-dihydroxybenzoic acid [cytoplasm] -> 3-hexaprenyl-4,5-dihydroxybenzoic acid [mitochondrion]

1399. 3-hexaprenyl-4,5-dihydroxybenzoate transport (reversible)
   3-hexaprenyl-4,5-dihydroxybenzoic acid [mitochondrion] -> 3-hexaprenyl-4,5-dihydroxybenzoic acid [cytoplasm]

1400. ADP-ribose 2,3-cyclic phosphodiesterase, EC 3.1.4.37
   2',3'-cyclic AMP + H+ + H2O -> adenosine 2'-phosphate  (cytoplasm)
   Genes: CPD1 [A0A109UWU3_9SACH]

1401. alkaline phosphatase, EC 3.1.3.-
   adenosine 2'-phosphate + H2O -> adenosine + phosphate  (cytoplasm)

1402. Adenosine- 2'-Monophosphate transport in via proton symport (reversible)
   adenosine 2'-phosphate [cytoplasm] + H+ [cytoplasm] -> H+ [extracellular] + adenosine 2'-phosphate [extracellular]

1403. Adenosine- 2'-Monophosphate transport in via proton symport
   H+ [extracellular] + adenosine 2'-phosphate [extracellular] -> adenosine 2'-phosphate [cytoplasm] + H+ [cytoplasm]

1404. D-arabinono-1,4-lactone oxidase, EC 1.1.3.37
   D-arabinono-1,4-lactone + oxygen -> dehydro-D-arabinono-1,4-lactone + hydrogen peroxide  (cytoplasm)
   Genes: ALO1 [A0A0X8HRY8_9SACH]

1405. D-arabinono-1,4-lactone oxidase (reversible), EC 1.1.3.37
   dehydro-D-arabinono-1,4-lactone + hydrogen peroxide -> D-arabinono-1,4-lactone + oxygen  (cytoplasm)
   Genes: ALO1 [A0A0X8HRY8_9SACH]

1406. D-arabinose 1-dehydrogenase (NAD), EC 1.1.1.116
   D-arabinose + NAD -> D-arabinono-1,4-lactone + H+ + NADH  (cytoplasm)
   Genes: ARA2 [A0A0X8HSZ0_9SACH]

1407. deoxyhypusine synthase, cytosolic/mitochondrial, EC 2.5.1.46
   H2O [cytoplasm] + spermidine [cytoplasm] + ubiquinone-6 [mitochondrion] -> 4-aminobutanal [cytoplasm] + trimethylenediamine [cytoplasm] + ubiquinol-6 [mitochondrion]
   Genes: DYS1 [A0A109UXQ2_9SACH]

1408. 4-aminobutanal transport
   4-aminobutanal [cytoplasm] -> 4-aminobutanal [mitochondrion]

1409. 4-aminobutanal transport (reversible)
   4-aminobutanal [mitochondrion] -> 4-aminobutanal [cytoplasm]

1410. geranylgeranyltranstransferase
   geranylgeranyl diphosphate + isopentenyl diphosphate -> diphosphate + pentaprenyl diphosphate  (cytoplasm)

1411. pentaprenyl diphosphate transport
   pentaprenyl diphosphate [cytoplasm] -> pentaprenyl diphosphate [mitochondrion]

1412. pentaprenyl diphosphate transport (reversible)
   pentaprenyl diphosphate [mitochondrion] -> pentaprenyl diphosphate [cytoplasm]

1413. glucosamine-6-phosphate deaminase
   alpha-D-glucosamine 6-phosphate + H2O -> ammonium + D-fructose 6-phosphate  (cytoplasm)

1414. D-tagatose 6-phosphate 4-epimerase (reversible)
   D-fructose 6-phosphate -> D-tagatofuranose 6-phosphate  (cytoplasm)

1415. D-tagatose 6-phosphate 4-epimerase
   D-tagatofuranose 6-phosphate -> D-fructose 6-phosphate  (cytoplasm)

1416. L-asparaginase, EC 3.5.1.1
   H2O + L-asparagine -> ammonium + L-aspartate  (extracellular)
   Genes: ASP3-1 [YLR155C] or ASP3-2 [YLR157C] or ASP3-3 [YLR158C] or ASP3-4 [YLR160C]

1417. leukotriene A4 hydrolase, EC 3.3.2.6
   H2O + leukotriene A4 -> (5S,6S)-di-HETE  (cytoplasm)
   Genes: LAP2 [A0A109UZG6_9SACH]

1418. leukotriene A4 hydrolase (reversible), EC 3.3.2.6
   (5S,6S)-di-HETE -> H2O + leukotriene A4  (cytoplasm)
   Genes: LAP2 [A0A109UZG6_9SACH]

1419. leukotriene A4 hydrolase, EC 3.3.2.6
   H2O + leukotriene A4 -> Delta(6)-trans,Delta(8)-cis-leukotriene B4  (cytoplasm)
   Genes: LAP2 [A0A109UZG6_9SACH]

1420. leukotriene A4 hydrolase (reversible), EC 3.3.2.6
   Delta(6)-trans,Delta(8)-cis-leukotriene B4 -> H2O + leukotriene A4  (cytoplasm)
   Genes: LAP2 [A0A109UZG6_9SACH]

1421. leukotriene A4 hydrolase, EC 3.3.2.6
   H2O + leukotriene A4 -> leukotriene B4  (cytoplasm)
   Genes: LAP2 [A0A109UZG6_9SACH]

1422. leukotriene A4 hydrolase (reversible), EC 3.3.2.6
   leukotriene B4 -> H2O + leukotriene A4  (cytoplasm)
   Genes: LAP2 [A0A109UZG6_9SACH]

1423. leukotriene A4 hydrolase, EC 3.3.2.6
   H2O + leukotriene A4 -> (5S,6S)-di-HETE  (nucleus)
   Genes: LAP2 [A0A109UZG6_9SACH]

1424. leukotriene A4 hydrolase (reversible), EC 3.3.2.6
   (5S,6S)-di-HETE -> H2O + leukotriene A4  (nucleus)
   Genes: LAP2 [A0A109UZG6_9SACH]

1425. leukotriene A4 hydrolase, EC 3.3.2.6
   H2O + leukotriene A4 -> Delta(6)-trans,Delta(8)-cis-leukotriene B4  (nucleus)
   Genes: LAP2 [A0A109UZG6_9SACH]

1426. leukotriene A4 hydrolase (reversible), EC 3.3.2.6
   Delta(6)-trans,Delta(8)-cis-leukotriene B4 -> H2O + leukotriene A4  (nucleus)
   Genes: LAP2 [A0A109UZG6_9SACH]

1427. leukotriene A4 hydrolase, EC 3.3.2.6
   H2O + leukotriene A4 -> leukotriene B4  (nucleus)
   Genes: LAP2 [A0A109UZG6_9SACH]

1428. leukotriene A4 hydrolase (reversible), EC 3.3.2.6
   leukotriene B4 -> H2O + leukotriene A4  (nucleus)
   Genes: LAP2 [A0A109UZG6_9SACH]

1429. spontaneous cis-aconitate(3-) to trans-aconitate
   cis-aconitate -> trans-aconitate  (mitochondrion)

1430. spontaneous cis-aconitate(3-) to trans-aconitate (reversible)
   trans-aconitate -> cis-aconitate  (mitochondrion)

1431. spontaneous cis-aconitate(3-) to trans-aconitate
   cis-aconitate -> trans-aconitate  (cytoplasm)

1432. spontaneous cis-aconitate(3-) to trans-aconitate (reversible)
   trans-aconitate -> cis-aconitate  (cytoplasm)

1433. xanthine phosphoribosyltransferase, EC 2.4.2.-
   9H-xanthine + PRPP -> diphosphate + xanthosine-5-phosphate  (cytoplasm)
   Genes: XPT1 [A0A120K2A8_9SACH]

1434. 5'-nucleotidase (XMP)
   H2O + xanthosine-5-phosphate -> phosphate + xanthosine  (cytoplasm)

1435. 3-hydroxyacyl-thioester dehydratase (trans-but-2-enoyl-ACP), EC 4.2.1.-
   3-hydroxybutanoyl-ACP -> H2O + trans-but-2-enoyl-ACP  (mitochondrion)
   Genes: HTD2 [A0A109UXC6_9SACH]

1436. 3-hydroxyacyl-thioester dehydratase (trans-but-2-enoyl-ACP) (reversible), EC 4.2.1.-
   H2O + trans-but-2-enoyl-ACP -> 3-hydroxybutanoyl-ACP  (mitochondrion)
   Genes: HTD2 [A0A109UXC6_9SACH]

1437. 3-hydroxyacyl-thioester dehydratase (trans-hex-2-enoyl-ACP), EC 4.2.1.-
   3-hydroxyhexanoyl-ACP -> H2O + trans-hex-2-enoyl-ACP  (mitochondrion)
   Genes: HTD2 [A0A109UXC6_9SACH]

1438. 3-hydroxyacyl-thioester dehydratase (trans-hex-2-enoyl-ACP) (reversible), EC 4.2.1.-
   H2O + trans-hex-2-enoyl-ACP -> 3-hydroxyhexanoyl-ACP  (mitochondrion)
   Genes: HTD2 [A0A109UXC6_9SACH]

1439. 3-hydroxyacyl-thioester dehydratase (trans-oct-2-enoyl-ACP), EC 4.2.1.-
   3-hydroxyoctanoyl-ACP -> H2O + trans-oct-2-enoyl-ACP  (mitochondrion)
   Genes: HTD2 [A0A109UXC6_9SACH]

1440. 3-hydroxyacyl-thioester dehydratase (trans-oct-2-enoyl-ACP) (reversible), EC 4.2.1.-
   H2O + trans-oct-2-enoyl-ACP -> 3-hydroxyoctanoyl-ACP  (mitochondrion)
   Genes: HTD2 [A0A109UXC6_9SACH]

1441. fatty-acid--CoA ligase (behenate), ER membrane
   CoA + ATP + behenate -> docosanoyl-CoA + AMP + diphosphate  (endoplasmic reticulum membrane)
   Genes: FAT1 [A0A0X8HV92_9SACH]

1442. fatty-acid--CoA ligase (behenate), ER membrane (reversible)
   docosanoyl-CoA + AMP + diphosphate -> CoA + ATP + behenate  (endoplasmic reticulum membrane)
   Genes: FAT1 [A0A0X8HV92_9SACH]

1443. docosanoyl-CoA transport, cytoplasm-ER membrane (reversible)
   docosanoyl-CoA [endoplasmic reticulum membrane] -> docosanoyl-CoA [cytoplasm]

1444. docosanoyl-CoA transport, cytoplasm-ER membrane
   docosanoyl-CoA [cytoplasm] -> docosanoyl-CoA [endoplasmic reticulum membrane]

1445. docosanoyl-CoA transport, lipid particle-cytoplasm (reversible)
   docosanoyl-CoA [cytoplasm] -> docosanoyl-CoA [lipid particle]

1446. docosanoyl-CoA transport, lipid particle-cytoplasm
   docosanoyl-CoA [lipid particle] -> docosanoyl-CoA [cytoplasm]

1447. docosanoyl-CoA transport, cell envelope-cytoplasm (reversible)
   docosanoyl-CoA [cytoplasm] -> docosanoyl-CoA [cell envelope]

1448. docosanoyl-CoA transport, cell envelope-cytoplasm
   docosanoyl-CoA [cell envelope] -> docosanoyl-CoA [cytoplasm]

1449. fatty-acid--CoA ligase (behenate), lipid particle (reversible)
   diphosphate + AMP + docosanoyl-CoA -> CoA + ATP + behenate  (lipid particle)
   Genes: FAT1 [A0A0X8HV92_9SACH]

1450. fatty-acid--CoA ligase (behenate), lipid particle
   CoA + ATP + behenate -> diphosphate + AMP + docosanoyl-CoA  (lipid particle)
   Genes: FAT1 [A0A0X8HV92_9SACH]

1451. fatty-acid--CoA ligase (lignoceric acid), ER membrane
   CoA + ATP + lignoceric acid -> tetracosanoyl-CoA + AMP + diphosphate  (endoplasmic reticulum membrane)
   Genes: FAT1 [A0A0X8HV92_9SACH]

1452. fatty-acid--CoA ligase (lignoceric acid), ER membrane (reversible)
   tetracosanoyl-CoA + AMP + diphosphate -> CoA + ATP + lignoceric acid  (endoplasmic reticulum membrane)
   Genes: FAT1 [A0A0X8HV92_9SACH]

1453. lignoceric acid transport, ER membrane-lipid particle
   lignoceric acid [endoplasmic reticulum membrane] -> lignoceric acid [lipid particle]

1454. fatty-acid--CoA ligase (lignoceric acid), lipid particle
   CoA + ATP + lignoceric acid -> diphosphate + AMP + tetracosanoyl-CoA  (lipid particle)
   Genes: FAT1 [A0A0X8HV92_9SACH]

1455. tetracosanoyl-CoA transport, lipid particle-cytoplasm
   tetracosanoyl-CoA [lipid particle] -> tetracosanoyl-CoA [cytoplasm]

1456. tetracosanoyl-CoA transport
   tetracosanoyl-CoA [cytoplasm] -> tetracosanoyl-CoA [endoplasmic reticulum]

1457. tetracosanoyl-CoA transport (reversible)
   tetracosanoyl-CoA [endoplasmic reticulum] -> tetracosanoyl-CoA [cytoplasm]

1458. tetracosanoyl-CoA transport, cytoplasm-ER membrane
   tetracosanoyl-CoA [cytoplasm] -> tetracosanoyl-CoA [endoplasmic reticulum membrane]

1459. tetracosanoyl-CoA transport, cytoplasm-ER membrane (reversible)
   tetracosanoyl-CoA [endoplasmic reticulum membrane] -> tetracosanoyl-CoA [cytoplasm]

1460. tetracosanoyl-CoA transport, lipid particle-cytoplasm (reversible)
   tetracosanoyl-CoA [cytoplasm] -> tetracosanoyl-CoA [lipid particle]

1461. fatty-acid--CoA ligase (lignoceric acid), lipid particle (reversible)
   diphosphate + AMP + tetracosanoyl-CoA -> CoA + ATP + lignoceric acid  (lipid particle)
   Genes: FAT1 [A0A0X8HV92_9SACH]

1462. lignoceric acid transport, ER membrane-lipid particle (reversible)
   lignoceric acid [lipid particle] -> lignoceric acid [endoplasmic reticulum membrane]

1463. lignoceric acid transport, ER membrane-ER
   lignoceric acid [endoplasmic reticulum membrane] -> lignoceric acid [endoplasmic reticulum]

1464. lignoceric acid transport, ER membrane-ER (reversible)
   lignoceric acid [endoplasmic reticulum] -> lignoceric acid [endoplasmic reticulum membrane]

1465. lignoceric acid transport, cell envelope-ER membrane (reversible)
   lignoceric acid [endoplasmic reticulum membrane] -> lignoceric acid [cell envelope]

1466. lignoceric acid transport, cell envelope-ER membrane
   lignoceric acid [cell envelope] -> lignoceric acid [endoplasmic reticulum membrane]

1467. tetracosanoyl-CoA transport, cell envelope-cytoplasm (reversible)
   tetracosanoyl-CoA [cytoplasm] -> tetracosanoyl-CoA [cell envelope]

1468. tetracosanoyl-CoA transport, cell envelope-cytoplasm
   tetracosanoyl-CoA [cell envelope] -> tetracosanoyl-CoA [cytoplasm]

1469. fatty-acid--CoA ligase (cerotic acid), ER membrane
   CoA + ATP + cerotic acid -> hexacosanoyl-CoA + AMP + diphosphate  (endoplasmic reticulum membrane)
   Genes: FAT1 [A0A0X8HV92_9SACH]

1470. fatty-acid--CoA ligase (cerotic acid), ER membrane (reversible)
   hexacosanoyl-CoA + AMP + diphosphate -> CoA + ATP + cerotic acid  (endoplasmic reticulum membrane)
   Genes: FAT1 [A0A0X8HV92_9SACH]

1471. cerotic acid transport, ER membrane-lipid particle
   cerotic acid [endoplasmic reticulum membrane] -> cerotic acid [lipid particle]

1472. fatty-acid--CoA ligase (cerotic acid), lipid particle
   CoA + ATP + cerotic acid -> diphosphate + AMP + hexacosanoyl-CoA  (lipid particle)
   Genes: FAT1 [A0A0X8HV92_9SACH]

1473. hexacosanoyl-CoA transport, lipid particle-cytoplasm
   hexacosanoyl-CoA [lipid particle] -> hexacosanoyl-CoA [cytoplasm]

1474. hexacosanoyl-CoA transport
   hexacosanoyl-CoA [cytoplasm] -> hexacosanoyl-CoA [endoplasmic reticulum]

1475. hexacosanoyl-CoA transport (reversible)
   hexacosanoyl-CoA [endoplasmic reticulum] -> hexacosanoyl-CoA [cytoplasm]

1476. hexacosanoyl-CoA transport, cytoplasm-ER membrane
   hexacosanoyl-CoA [cytoplasm] -> hexacosanoyl-CoA [endoplasmic reticulum membrane]

1477. hexacosanoyl-CoA transport, cytoplasm-ER membrane (reversible)
   hexacosanoyl-CoA [endoplasmic reticulum membrane] -> hexacosanoyl-CoA [cytoplasm]

1478. hexacosanoyl-CoA transport, lipid particle-cytoplasm (reversible)
   hexacosanoyl-CoA [cytoplasm] -> hexacosanoyl-CoA [lipid particle]

1479. fatty-acid--CoA ligase (cerotic acid), lipid particle (reversible)
   diphosphate + AMP + hexacosanoyl-CoA -> CoA + ATP + cerotic acid  (lipid particle)
   Genes: FAT1 [A0A0X8HV92_9SACH]

1480. cerotic acid transport, ER membrane-lipid particle (reversible)
   cerotic acid [lipid particle] -> cerotic acid [endoplasmic reticulum membrane]

1481. cerotic acid transport, ER membrane-ER
   cerotic acid [endoplasmic reticulum membrane] -> cerotic acid [endoplasmic reticulum]

1482. cerotic acid transport, ER membrane-ER (reversible)
   cerotic acid [endoplasmic reticulum] -> cerotic acid [endoplasmic reticulum membrane]

1483. cerotic acid transport, cell envelope-ER membrane (reversible)
   cerotic acid [endoplasmic reticulum membrane] -> cerotic acid [cell envelope]

1484. cerotic acid transport, cell envelope-ER membrane
   cerotic acid [cell envelope] -> cerotic acid [endoplasmic reticulum membrane]

1485. hexacosanoyl-CoA transport, cell envelope-cytoplasm (reversible)
   hexacosanoyl-CoA [cytoplasm] -> hexacosanoyl-CoA [cell envelope]

1486. hexacosanoyl-CoA transport, cell envelope-cytoplasm
   hexacosanoyl-CoA [cell envelope] -> hexacosanoyl-CoA [cytoplasm]

1487. lysoPI acyltransferase (1-18:0, 2-16:1), ER membrane, EC 2.3.-.-
   stearoyl-CoA + sn-2-acyl-1-lysophosphatidylinositol (16:1) -> CoA + 1-phosphatidyl-1D-myo-inositol (1-18:0, 2-16:1)  (endoplasmic reticulum membrane)
   Genes: CST26 [A0A0X8HV08_9SACH]

1488. 1-phosphatidyl-1D-myo-inositol (1-18:0, 2-16:1) transport, ER membrane-Golgi membrane
   1-phosphatidyl-1D-myo-inositol (1-18:0, 2-16:1) [endoplasmic reticulum membrane] -> 1-phosphatidyl-1D-myo-inositol (1-18:0, 2-16:1) [Golgi membrane]

1489. 1-phosphatidyl-1D-myo-inositol (1-18:0, 2-16:1) transport, ER membrane-Golgi membrane (reversible)
   1-phosphatidyl-1D-myo-inositol (1-18:0, 2-16:1) [Golgi membrane] -> 1-phosphatidyl-1D-myo-inositol (1-18:0, 2-16:1) [endoplasmic reticulum membrane]

1490. 1-phosphatidyl-1D-myo-inositol (1-18:0, 2-16:1) transport, ER membrane-vacuolar membrane
   1-phosphatidyl-1D-myo-inositol (1-18:0, 2-16:1) [endoplasmic reticulum membrane] -> 1-phosphatidyl-1D-myo-inositol (1-18:0, 2-16:1) [vacuolar membrane]

1491. 1-phosphatidyl-1D-myo-inositol (1-18:0, 2-16:1) transport, ER membrane-vacuolar membrane (reversible)
   1-phosphatidyl-1D-myo-inositol (1-18:0, 2-16:1) [vacuolar membrane] -> 1-phosphatidyl-1D-myo-inositol (1-18:0, 2-16:1) [endoplasmic reticulum membrane]

1492. 1-phosphatidyl-1D-myo-inositol (1-18:0, 2-16:1) transport, ER membrane-cell envelope
   1-phosphatidyl-1D-myo-inositol (1-18:0, 2-16:1) [endoplasmic reticulum membrane] -> 1-phosphatidyl-1D-myo-inositol (1-18:0, 2-16:1) [cell envelope]

1493. 1-phosphatidyl-1D-myo-inositol (1-18:0, 2-16:1) transport, ER membrane-cell envelope (reversible)
   1-phosphatidyl-1D-myo-inositol (1-18:0, 2-16:1) [cell envelope] -> 1-phosphatidyl-1D-myo-inositol (1-18:0, 2-16:1) [endoplasmic reticulum membrane]

1494. 1-phosphatidyl-1D-myo-inositol (1-18:0, 2-16:1) transport, ER membrane-nucleus
   1-phosphatidyl-1D-myo-inositol (1-18:0, 2-16:1) [endoplasmic reticulum membrane] -> 1-phosphatidyl-1D-myo-inositol (1-18:0, 2-16:1) [nucleus]

1495. 1-phosphatidyl-1D-myo-inositol (1-18:0, 2-16:1) transport, ER membrane-nucleus (reversible)
   1-phosphatidyl-1D-myo-inositol (1-18:0, 2-16:1) [nucleus] -> 1-phosphatidyl-1D-myo-inositol (1-18:0, 2-16:1) [endoplasmic reticulum membrane]

1496. lysoPI acyltransferase (1-18:0, 2-16:1), ER membrane (reversible), EC 2.3.-.-
   CoA + 1-phosphatidyl-1D-myo-inositol (1-18:0, 2-16:1) -> stearoyl-CoA + sn-2-acyl-1-lysophosphatidylinositol (16:1)  (endoplasmic reticulum membrane)
   Genes: CST26 [A0A0X8HV08_9SACH]

1497. lysoPI acyltransferase (1-18:0, 2-18:1), ER membrane, EC 2.3.-.-
   stearoyl-CoA + sn-2-acyl-1-lysophosphatidylinositol (18:1) -> CoA + 1-phosphatidyl-1D-myo-inositol (1-18:0, 2-18:1)  (endoplasmic reticulum membrane)
   Genes: CST26 [A0A0X8HV08_9SACH]

1498. 1-phosphatidyl-1D-myo-inositol (1-18:0, 2-18:1) transport, ER membrane-Golgi membrane
   1-phosphatidyl-1D-myo-inositol (1-18:0, 2-18:1) [endoplasmic reticulum membrane] -> 1-phosphatidyl-1D-myo-inositol (1-18:0, 2-18:1) [Golgi membrane]

1499. 1-phosphatidyl-1D-myo-inositol (1-18:0, 2-18:1) transport, ER membrane-Golgi membrane (reversible)
   1-phosphatidyl-1D-myo-inositol (1-18:0, 2-18:1) [Golgi membrane] -> 1-phosphatidyl-1D-myo-inositol (1-18:0, 2-18:1) [endoplasmic reticulum membrane]

1500. 1-phosphatidyl-1D-myo-inositol (1-18:0, 2-18:1) transport, ER membrane-vacuolar membrane
   1-phosphatidyl-1D-myo-inositol (1-18:0, 2-18:1) [endoplasmic reticulum membrane] -> 1-phosphatidyl-1D-myo-inositol (1-18:0, 2-18:1) [vacuolar membrane]

1501. 1-phosphatidyl-1D-myo-inositol (1-18:0, 2-18:1) transport, ER membrane-vacuolar membrane (reversible)
   1-phosphatidyl-1D-myo-inositol (1-18:0, 2-18:1) [vacuolar membrane] -> 1-phosphatidyl-1D-myo-inositol (1-18:0, 2-18:1) [endoplasmic reticulum membrane]

1502. 1-phosphatidyl-1D-myo-inositol (1-18:0, 2-18:1) transport, ER membrane-cell envelope
   1-phosphatidyl-1D-myo-inositol (1-18:0, 2-18:1) [endoplasmic reticulum membrane] -> 1-phosphatidyl-1D-myo-inositol (1-18:0, 2-18:1) [cell envelope]

1503. 1-phosphatidyl-1D-myo-inositol (1-18:0, 2-18:1) transport, ER membrane-cell envelope (reversible)
   1-phosphatidyl-1D-myo-inositol (1-18:0, 2-18:1) [cell envelope] -> 1-phosphatidyl-1D-myo-inositol (1-18:0, 2-18:1) [endoplasmic reticulum membrane]

1504. 1-phosphatidyl-1D-myo-inositol (1-18:0, 2-18:1) transport, ER membrane-nucleus
   1-phosphatidyl-1D-myo-inositol (1-18:0, 2-18:1) [endoplasmic reticulum membrane] -> 1-phosphatidyl-1D-myo-inositol (1-18:0, 2-18:1) [nucleus]

1505. 1-phosphatidyl-1D-myo-inositol (1-18:0, 2-18:1) transport, ER membrane-nucleus (reversible)
   1-phosphatidyl-1D-myo-inositol (1-18:0, 2-18:1) [nucleus] -> 1-phosphatidyl-1D-myo-inositol (1-18:0, 2-18:1) [endoplasmic reticulum membrane]

1506. lysoPI acyltransferase (1-18:0, 2-18:1), ER membrane (reversible), EC 2.3.-.-
   CoA + 1-phosphatidyl-1D-myo-inositol (1-18:0, 2-18:1) -> stearoyl-CoA + sn-2-acyl-1-lysophosphatidylinositol (18:1)  (endoplasmic reticulum membrane)
   Genes: CST26 [A0A0X8HV08_9SACH]

1507. stearoyl-CoA transport, cytoplasm-ER membrane (reversible)
   stearoyl-CoA [endoplasmic reticulum membrane] -> stearoyl-CoA [cytoplasm]

1508. stearoyl-CoA transport, cytoplasm-ER membrane
   stearoyl-CoA [cytoplasm] -> stearoyl-CoA [endoplasmic reticulum membrane]

1509. stearoyl-CoA transport, cytoplasm-lipid particle
   stearoyl-CoA [cytoplasm] -> stearoyl-CoA [lipid particle]

1510. stearoyl-CoA transport, cytoplasm-lipid particle (reversible)
   stearoyl-CoA [lipid particle] -> stearoyl-CoA [cytoplasm]

1511. sn-2-acyl-1-lysophosphatidylinositol (18:1) [endoplasmic reticulum membrane] SLIME rxn
   sn-2-acyl-1-lysophosphatidylinositol (18:1) [endoplasmic reticulum membrane] -> 0.592621 sn-2-acyl-1-lysophosphatidylinositol backbone [endoplasmic reticulum membrane] + 0.282467 C18:1 chain [cytoplasm]

1512. sn-2-acyl-1-lysophosphatidylinositol transport
   sn-2-acyl-1-lysophosphatidylinositol backbone [endoplasmic reticulum membrane] -> sn-2-acyl-1-lysophosphatidylinositol backbone [cytoplasm]

1513. 1-phosphatidyl-1D-myo-inositol (1-18:0, 2-18:1) transport, cytoplasm-ER membrane (reversible)
   1-phosphatidyl-1D-myo-inositol (1-18:0, 2-18:1) [endoplasmic reticulum membrane] -> 1-phosphatidyl-1D-myo-inositol (1-18:0, 2-18:1) [cytoplasm]

1514. 1-phosphatidyl-1D-myo-inositol (1-18:0, 2-18:1) [cytoplasm] SLIME rxn
   1-phosphatidyl-1D-myo-inositol (1-18:0, 2-18:1) -> 0.865136 1-phosphatidyl-1D-myo-inositol backbone + 0.284483 C18:0 chain + 0.282467 C18:1 chain  (cytoplasm)

1515. 1-phosphatidyl-1D-myo-inositol (1-18:0, 2-18:1) transport, cytoplasm-ER membrane
   1-phosphatidyl-1D-myo-inositol (1-18:0, 2-18:1) [cytoplasm] -> 1-phosphatidyl-1D-myo-inositol (1-18:0, 2-18:1) [endoplasmic reticulum membrane]

1516. sn-2-acyl-1-lysophosphatidylinositol (16:1) [endoplasmic reticulum membrane] SLIME rxn
   sn-2-acyl-1-lysophosphatidylinositol (16:1) [endoplasmic reticulum membrane] -> 0.564567 sn-2-acyl-1-lysophosphatidylinositol backbone [endoplasmic reticulum membrane] + 0.254413 C16:1 chain [cytoplasm]

1517. 1-phosphatidyl-1D-myo-inositol (1-18:0, 2-16:1) transport, cytoplasm-ER membrane (reversible)
   1-phosphatidyl-1D-myo-inositol (1-18:0, 2-16:1) [endoplasmic reticulum membrane] -> 1-phosphatidyl-1D-myo-inositol (1-18:0, 2-16:1) [cytoplasm]

1518. 1-phosphatidyl-1D-myo-inositol (1-18:0, 2-16:1) [cytoplasm] SLIME rxn
   1-phosphatidyl-1D-myo-inositol (1-18:0, 2-16:1) -> 0.837082 1-phosphatidyl-1D-myo-inositol backbone + 0.254413 C16:1 chain + 0.284483 C18:0 chain  (cytoplasm)

1519. 1-phosphatidyl-1D-myo-inositol (1-18:0, 2-16:1) transport, cytoplasm-ER membrane
   1-phosphatidyl-1D-myo-inositol (1-18:0, 2-16:1) [cytoplasm] -> 1-phosphatidyl-1D-myo-inositol (1-18:0, 2-16:1) [endoplasmic reticulum membrane]

1520. PI 3,5-P2 phosphatase (1-16:0, 2-16:1), vacuolar membrane, EC 3.1.3.-
   H2O + 1-phosphatidyl-1D-myo-inositol 3,5-bisphosphate (1-16:0, 2-16:1) -> phosphate + 1-phosphatidyl-1D-myo-inositol 3-phosphate (1-16:0, 2-16:1)  (vacuolar membrane)
   Genes: VAC14 [A0A0X8HR50_9SACH] and FIG4 [A0A120K2C6_9SACH]

1521. 1-phosphatidyl-1D-myo-inositol 3-phosphate (1-16:0, 2-16:1) transport, vacuolar membrane-ER membrane
   1-phosphatidyl-1D-myo-inositol 3-phosphate (1-16:0, 2-16:1) [vacuolar membrane] -> 1-phosphatidyl-1D-myo-inositol 3-phosphate (1-16:0, 2-16:1) [endoplasmic reticulum membrane]

1522. 1-phosphatidyl-1D-myo-inositol 3-phosphate (1-16:0, 2-16:1) transport, vacuolar membrane-ER membrane (reversible)
   1-phosphatidyl-1D-myo-inositol 3-phosphate (1-16:0, 2-16:1) [endoplasmic reticulum membrane] -> 1-phosphatidyl-1D-myo-inositol 3-phosphate (1-16:0, 2-16:1) [vacuolar membrane]

1523. 1-phosphatidyl-1D-myo-inositol 3-phosphate (1-16:0, 2-16:1) transport, vacuolar membrane-Golgi membrane
   1-phosphatidyl-1D-myo-inositol 3-phosphate (1-16:0, 2-16:1) [vacuolar membrane] -> 1-phosphatidyl-1D-myo-inositol 3-phosphate (1-16:0, 2-16:1) [Golgi membrane]

1524. 1-phosphatidyl-1D-myo-inositol 3-phosphate (1-16:0, 2-16:1) transport, vacuolar membrane-Golgi membrane (reversible)
   1-phosphatidyl-1D-myo-inositol 3-phosphate (1-16:0, 2-16:1) [Golgi membrane] -> 1-phosphatidyl-1D-myo-inositol 3-phosphate (1-16:0, 2-16:1) [vacuolar membrane]

1525. PI 3,5-P2 phosphatase (1-16:1, 2-16:1), vacuolar membrane, EC 3.1.3.-
   H2O + 1-phosphatidyl-1D-myo-inositol 3,5-bisphosphate (1-16:1, 2-16:1) -> phosphate + 1-phosphatidyl-1D-myo-inositol 3-phosphate (1-16:1, 2-16:1)  (vacuolar membrane)
   Genes: VAC14 [A0A0X8HR50_9SACH] and FIG4 [A0A120K2C6_9SACH]

1526. 1-phosphatidyl-1D-myo-inositol 3-phosphate (1-16:1, 2-16:1) transport, vacuolar membrane-ER membrane
   1-phosphatidyl-1D-myo-inositol 3-phosphate (1-16:1, 2-16:1) [vacuolar membrane] -> 1-phosphatidyl-1D-myo-inositol 3-phosphate (1-16:1, 2-16:1) [endoplasmic reticulum membrane]

1527. 1-phosphatidyl-1D-myo-inositol 3-phosphate (1-16:1, 2-16:1) transport, vacuolar membrane-ER membrane (reversible)
   1-phosphatidyl-1D-myo-inositol 3-phosphate (1-16:1, 2-16:1) [endoplasmic reticulum membrane] -> 1-phosphatidyl-1D-myo-inositol 3-phosphate (1-16:1, 2-16:1) [vacuolar membrane]

1528. 1-phosphatidyl-1D-myo-inositol 3-phosphate (1-16:1, 2-16:1) transport, vacuolar membrane-Golgi membrane
   1-phosphatidyl-1D-myo-inositol 3-phosphate (1-16:1, 2-16:1) [vacuolar membrane] -> 1-phosphatidyl-1D-myo-inositol 3-phosphate (1-16:1, 2-16:1) [Golgi membrane]

1529. 1-phosphatidyl-1D-myo-inositol 3-phosphate (1-16:1, 2-16:1) transport, vacuolar membrane-Golgi membrane (reversible)
   1-phosphatidyl-1D-myo-inositol 3-phosphate (1-16:1, 2-16:1) [Golgi membrane] -> 1-phosphatidyl-1D-myo-inositol 3-phosphate (1-16:1, 2-16:1) [vacuolar membrane]

1530. PI 3,5-P2 phosphatase (1-18:0, 2-16:1), vacuolar membrane, EC 3.1.3.-
   H2O + 1-phosphatidyl-1D-myo-inositol 3,5-bisphosphate (1-18:0, 2-16:1) -> phosphate + 1-phosphatidyl-1D-myo-inositol 3-phosphate (1-18:0, 2-16:1)  (vacuolar membrane)
   Genes: VAC14 [A0A0X8HR50_9SACH] and FIG4 [A0A120K2C6_9SACH]

1531. 1-phosphatidyl-1D-myo-inositol 3-phosphate (1-18:0, 2-16:1) transport, vacuolar membrane-ER membrane
   1-phosphatidyl-1D-myo-inositol 3-phosphate (1-18:0, 2-16:1) [vacuolar membrane] -> 1-phosphatidyl-1D-myo-inositol 3-phosphate (1-18:0, 2-16:1) [endoplasmic reticulum membrane]

1532. 1-phosphatidyl-1D-myo-inositol 3-phosphate (1-18:0, 2-16:1) transport, vacuolar membrane-ER membrane (reversible)
   1-phosphatidyl-1D-myo-inositol 3-phosphate (1-18:0, 2-16:1) [endoplasmic reticulum membrane] -> 1-phosphatidyl-1D-myo-inositol 3-phosphate (1-18:0, 2-16:1) [vacuolar membrane]

1533. 1-phosphatidyl-1D-myo-inositol 3-phosphate (1-18:0, 2-16:1) transport, vacuolar membrane-Golgi membrane
   1-phosphatidyl-1D-myo-inositol 3-phosphate (1-18:0, 2-16:1) [vacuolar membrane] -> 1-phosphatidyl-1D-myo-inositol 3-phosphate (1-18:0, 2-16:1) [Golgi membrane]

1534. 1-phosphatidyl-1D-myo-inositol 3-phosphate (1-18:0, 2-16:1) transport, vacuolar membrane-Golgi membrane (reversible)
   1-phosphatidyl-1D-myo-inositol 3-phosphate (1-18:0, 2-16:1) [Golgi membrane] -> 1-phosphatidyl-1D-myo-inositol 3-phosphate (1-18:0, 2-16:1) [vacuolar membrane]

1535. PI 3,5-P2 phosphatase (1-18:1, 2-16:1), vacuolar membrane, EC 3.1.3.-
   H2O + 1-phosphatidyl-1D-myo-inositol 3,5-bisphosphate (1-18:1, 2-16:1) -> phosphate + 1-phosphatidyl-1D-myo-inositol 3-phosphate (1-18:1, 2-16:1)  (vacuolar membrane)
   Genes: VAC14 [A0A0X8HR50_9SACH] and FIG4 [A0A120K2C6_9SACH]

1536. 1-phosphatidyl-1D-myo-inositol 3-phosphate (1-18:1, 2-16:1) transport, vacuolar membrane-ER membrane
   1-phosphatidyl-1D-myo-inositol 3-phosphate (1-18:1, 2-16:1) [vacuolar membrane] -> 1-phosphatidyl-1D-myo-inositol 3-phosphate (1-18:1, 2-16:1) [endoplasmic reticulum membrane]

1537. 1-phosphatidyl-1D-myo-inositol 3-phosphate (1-18:1, 2-16:1) transport, vacuolar membrane-ER membrane (reversible)
   1-phosphatidyl-1D-myo-inositol 3-phosphate (1-18:1, 2-16:1) [endoplasmic reticulum membrane] -> 1-phosphatidyl-1D-myo-inositol 3-phosphate (1-18:1, 2-16:1) [vacuolar membrane]

1538. 1-phosphatidyl-1D-myo-inositol 3-phosphate (1-18:1, 2-16:1) transport, vacuolar membrane-Golgi membrane
   1-phosphatidyl-1D-myo-inositol 3-phosphate (1-18:1, 2-16:1) [vacuolar membrane] -> 1-phosphatidyl-1D-myo-inositol 3-phosphate (1-18:1, 2-16:1) [Golgi membrane]

1539. 1-phosphatidyl-1D-myo-inositol 3-phosphate (1-18:1, 2-16:1) transport, vacuolar membrane-Golgi membrane (reversible)
   1-phosphatidyl-1D-myo-inositol 3-phosphate (1-18:1, 2-16:1) [Golgi membrane] -> 1-phosphatidyl-1D-myo-inositol 3-phosphate (1-18:1, 2-16:1) [vacuolar membrane]

1540. PI 3,5-P2 phosphatase (1-16:0, 2-18:1), vacuolar membrane, EC 3.1.3.-
   H2O + 1-phosphatidyl-1D-myo-inositol 3,5-bisphosphate (1-16:0, 2-18:1) -> phosphate + 1-phosphatidyl-1D-myo-inositol 3-phosphate (1-16:0, 2-18:1)  (vacuolar membrane)
   Genes: VAC14 [A0A0X8HR50_9SACH] and FIG4 [A0A120K2C6_9SACH]

1541. 1-phosphatidyl-1D-myo-inositol 3-phosphate (1-16:0, 2-18:1) transport, vacuolar membrane-ER membrane
   1-phosphatidyl-1D-myo-inositol 3-phosphate (1-16:0, 2-18:1) [vacuolar membrane] -> 1-phosphatidyl-1D-myo-inositol 3-phosphate (1-16:0, 2-18:1) [endoplasmic reticulum membrane]

1542. 1-phosphatidyl-1D-myo-inositol 3-phosphate (1-16:0, 2-18:1) transport, vacuolar membrane-ER membrane (reversible)
   1-phosphatidyl-1D-myo-inositol 3-phosphate (1-16:0, 2-18:1) [endoplasmic reticulum membrane] -> 1-phosphatidyl-1D-myo-inositol 3-phosphate (1-16:0, 2-18:1) [vacuolar membrane]

1543. 1-phosphatidyl-1D-myo-inositol 3-phosphate (1-16:0, 2-18:1) transport, vacuolar membrane-Golgi membrane
   1-phosphatidyl-1D-myo-inositol 3-phosphate (1-16:0, 2-18:1) [vacuolar membrane] -> 1-phosphatidyl-1D-myo-inositol 3-phosphate (1-16:0, 2-18:1) [Golgi membrane]

1544. 1-phosphatidyl-1D-myo-inositol 3-phosphate (1-16:0, 2-18:1) transport, vacuolar membrane-Golgi membrane (reversible)
   1-phosphatidyl-1D-myo-inositol 3-phosphate (1-16:0, 2-18:1) [Golgi membrane] -> 1-phosphatidyl-1D-myo-inositol 3-phosphate (1-16:0, 2-18:1) [vacuolar membrane]

1545. PI 3,5-P2 phosphatase (1-16:1, 2-18:1), vacuolar membrane, EC 3.1.3.-
   H2O + 1-phosphatidyl-1D-myo-inositol 3,5-bisphosphate (1-16:1, 2-18:1) -> phosphate + 1-phosphatidyl-1D-myo-inositol 3-phosphate (1-16:1, 2-18:1)  (vacuolar membrane)
   Genes: VAC14 [A0A0X8HR50_9SACH] and FIG4 [A0A120K2C6_9SACH]

1546. 1-phosphatidyl-1D-myo-inositol 3-phosphate (1-16:1, 2-18:1) transport, vacuolar membrane-ER membrane
   1-phosphatidyl-1D-myo-inositol 3-phosphate (1-16:1, 2-18:1) [vacuolar membrane] -> 1-phosphatidyl-1D-myo-inositol 3-phosphate (1-16:1, 2-18:1) [endoplasmic reticulum membrane]

1547. 1-phosphatidyl-1D-myo-inositol 3-phosphate (1-16:1, 2-18:1) transport, vacuolar membrane-ER membrane (reversible)
   1-phosphatidyl-1D-myo-inositol 3-phosphate (1-16:1, 2-18:1) [endoplasmic reticulum membrane] -> 1-phosphatidyl-1D-myo-inositol 3-phosphate (1-16:1, 2-18:1) [vacuolar membrane]

1548. 1-phosphatidyl-1D-myo-inositol 3-phosphate (1-16:1, 2-18:1) transport, vacuolar membrane-Golgi membrane
   1-phosphatidyl-1D-myo-inositol 3-phosphate (1-16:1, 2-18:1) [vacuolar membrane] -> 1-phosphatidyl-1D-myo-inositol 3-phosphate (1-16:1, 2-18:1) [Golgi membrane]

1549. 1-phosphatidyl-1D-myo-inositol 3-phosphate (1-16:1, 2-18:1) transport, vacuolar membrane-Golgi membrane (reversible)
   1-phosphatidyl-1D-myo-inositol 3-phosphate (1-16:1, 2-18:1) [Golgi membrane] -> 1-phosphatidyl-1D-myo-inositol 3-phosphate (1-16:1, 2-18:1) [vacuolar membrane]

1550. PI 3,5-P2 phosphatase (1-18:0, 2-18:1), vacuolar membrane, EC 3.1.3.-
   H2O + 1-phosphatidyl-1D-myo-inositol 3,5-bisphosphate (1-18:0, 2-18:1) -> phosphate + 1-phosphatidyl-1D-myo-inositol 3-phosphate (1-18:0, 2-18:1)  (vacuolar membrane)
   Genes: VAC14 [A0A0X8HR50_9SACH] and FIG4 [A0A120K2C6_9SACH]

1551. 1-phosphatidyl-1D-myo-inositol 3-phosphate (1-18:0, 2-18:1) transport, vacuolar membrane-ER membrane
   1-phosphatidyl-1D-myo-inositol 3-phosphate (1-18:0, 2-18:1) [vacuolar membrane] -> 1-phosphatidyl-1D-myo-inositol 3-phosphate (1-18:0, 2-18:1) [endoplasmic reticulum membrane]

1552. 1-phosphatidyl-1D-myo-inositol 3-phosphate (1-18:0, 2-18:1) transport, vacuolar membrane-ER membrane (reversible)
   1-phosphatidyl-1D-myo-inositol 3-phosphate (1-18:0, 2-18:1) [endoplasmic reticulum membrane] -> 1-phosphatidyl-1D-myo-inositol 3-phosphate (1-18:0, 2-18:1) [vacuolar membrane]

1553. 1-phosphatidyl-1D-myo-inositol 3-phosphate (1-18:0, 2-18:1) transport, vacuolar membrane-Golgi membrane
   1-phosphatidyl-1D-myo-inositol 3-phosphate (1-18:0, 2-18:1) [vacuolar membrane] -> 1-phosphatidyl-1D-myo-inositol 3-phosphate (1-18:0, 2-18:1) [Golgi membrane]

1554. 1-phosphatidyl-1D-myo-inositol 3-phosphate (1-18:0, 2-18:1) transport, vacuolar membrane-Golgi membrane (reversible)
   1-phosphatidyl-1D-myo-inositol 3-phosphate (1-18:0, 2-18:1) [Golgi membrane] -> 1-phosphatidyl-1D-myo-inositol 3-phosphate (1-18:0, 2-18:1) [vacuolar membrane]

1555. PI 3,5-P2 phosphatase (1-18:1, 2-18:1), vacuolar membrane, EC 3.1.3.-
   H2O + 1-phosphatidyl-1D-myo-inositol 3,5-bisphosphate (1-18:1, 2-18:1) -> phosphate + 1-phosphatidyl-1D-myo-inositol 3-phosphate (1-18:1, 2-18:1)  (vacuolar membrane)
   Genes: VAC14 [A0A0X8HR50_9SACH] and FIG4 [A0A120K2C6_9SACH]

1556. 1-phosphatidyl-1D-myo-inositol 3-phosphate (1-18:1, 2-18:1) transport, vacuolar membrane-ER membrane
   1-phosphatidyl-1D-myo-inositol 3-phosphate (1-18:1, 2-18:1) [vacuolar membrane] -> 1-phosphatidyl-1D-myo-inositol 3-phosphate (1-18:1, 2-18:1) [endoplasmic reticulum membrane]

1557. 1-phosphatidyl-1D-myo-inositol 3-phosphate (1-18:1, 2-18:1) transport, vacuolar membrane-ER membrane (reversible)
   1-phosphatidyl-1D-myo-inositol 3-phosphate (1-18:1, 2-18:1) [endoplasmic reticulum membrane] -> 1-phosphatidyl-1D-myo-inositol 3-phosphate (1-18:1, 2-18:1) [vacuolar membrane]

1558. 1-phosphatidyl-1D-myo-inositol 3-phosphate (1-18:1, 2-18:1) transport, vacuolar membrane-Golgi membrane
   1-phosphatidyl-1D-myo-inositol 3-phosphate (1-18:1, 2-18:1) [vacuolar membrane] -> 1-phosphatidyl-1D-myo-inositol 3-phosphate (1-18:1, 2-18:1) [Golgi membrane]

1559. 1-phosphatidyl-1D-myo-inositol 3-phosphate (1-18:1, 2-18:1) transport, vacuolar membrane-Golgi membrane (reversible)
   1-phosphatidyl-1D-myo-inositol 3-phosphate (1-18:1, 2-18:1) [Golgi membrane] -> 1-phosphatidyl-1D-myo-inositol 3-phosphate (1-18:1, 2-18:1) [vacuolar membrane]

1560. episteryl ester hydrolase (16:1), lipid particle, EC 3.1.1.13
   H2O + episteryl palmitoleate -> H+ + palmitoleate + episterol  (lipid particle)
   Genes: YEH1 [A0A109V0S7_9SACH]

1561. hexadecenoate (n-C16:1) transport, cytoplasm-lipid particle (reversible)
   palmitoleate [lipid particle] -> palmitoleate [cytoplasm]

1562. palmitoleate [cytoplasm] SLIME rxn
   palmitoleate -> 0.253405 fatty acid backbone + 0.254413 C16:1 chain  (cytoplasm)

1563. fatty acid transport
   palmitoleate [cytoplasm] -> palmitoleate [peroxisome]